UMP biosynthesis via de novo pathway in Natronorubrum halalkaliphilum

Class: Pyrimidine metabolism. Proteins placed by automatic annotation (unreviewed entries).

Sub-pathway: (S)-dihydroorotate from bicarbonate
Step 1 of 3: carbamoyl-phosphate synthase (glutamine-hydrolyzing) (EC 6.3.5.5); glutaminase (EC 3.5.1.2). Genes: carA (GS429_15630, A0A6B0VSH7)
  hydrogencarbonate + L-glutamine + 2 ATP + H2O = carbamoyl phosphate + L-glutamate + 2 ADP + phosphate + 2 H(+) [RHEA:18633]
  L-glutamine + H2O = L-glutamate + NH4(+) [RHEA:15889]
Step 1 of 3: carbamoyl-phosphate synthase (glutamine-hydrolyzing) (EC 6.3.5.5); carbamoyl-phosphate synthase (ammonia) (EC 6.3.4.16). Genes: carB (GS429_21040, A0A6B0VRN4)
  hydrogencarbonate + L-glutamine + 2 ATP + H2O = carbamoyl phosphate + L-glutamate + 2 ADP + phosphate + 2 H(+) [RHEA:18633]
  hydrogencarbonate + NH4(+) + 2 ATP = carbamoyl phosphate + 2 ADP + phosphate + 2 H(+) [RHEA:18029]
Step 2 of 3: aspartate carbamoyltransferase (EC 2.1.3.2). Genes: pyrB (GS429_19585, A0A6B0VTL3)
  carbamoyl phosphate + L-aspartate = N-carbamoyl-L-aspartate + phosphate + H(+) [RHEA:20013]
Step 3 of 3: dihydroorotase (EC 3.5.2.3). Genes: allB (GS429_17520, A0A6B0VQP4)
  (S)-dihydroorotate + H2O = N-carbamoyl-L-aspartate + H(+) [RHEA:24296]

Sub-pathway: orotate from (S)-dihydroorotate (quinone route)
Step 1 of 1: dihydroorotate dehydrogenase (quinone) (EC 1.3.5.2). Genes: pyrD (GS429_17550, A0A6B0VQS6)
  (S)-dihydroorotate + a quinone = orotate + a quinol [RHEA:30187]

Sub-pathway: UMP from orotate
Step 1 of 2: orotate phosphoribosyltransferase (EC 2.4.2.10). Genes: pyrE (GS429_08110, A0A6B0VLF1)
  orotidine 5'-phosphate + diphosphate = orotate + 5-phospho-alpha-D-ribose 1-diphosphate [RHEA:10380]
Step 2 of 2: orotidine-5'-phosphate decarboxylase (EC 4.1.1.23). Genes: pyrF (GS429_09125, A0A6B0VNV3)
  orotidine 5'-phosphate + H(+) = UMP + CO2 [RHEA:11596]
